Folate Metabolism in Malonomonas rubra DSM 5091
Subsystem of EMBL GEMs Malonomonas rubra DSM 5091, a genome-scale metabolic model of Malonomonas rubra DSM 5091. It holds 8 reactions and 10 genes.
The model file names no subsystems; reactions are grouped by the subsystem or pathway that their identifiers have in BiGG, VMH, KEGG or MetaCyc, so a group may be only a fragment of its pathway.

1. Alkaline phosphatase  Dihydroneopterin (AKP1), EC 3.1.3.1
   2-Amino-4-hydroxy-6-(erythro-1,2,3-trihydroxypropyl)dihydropteridine triphosphate + 3 H2O => Dihydroneopterin + 2 H+ + 3 Phosphate  (cytosol)
   Genes: WP_084091741.1

2. Folate reductase (FOLR2), EC 1.5.1.3
   NADPH + Folate => 7,8-Dihydrofolate + NADP+  (cytosol)
   Genes: WP_072907244.1

3. Formate-tetrahydrofolate ligase (FTHFLi), EC 6.3.4.3
   ATP + Formate + 5,6,7,8-Tetrahydrofolate => 10-Formyltetrahydrofolate + ADP + Phosphate  (cytosol)
   Genes: WP_072906042.1

4. Methenyltetrahydrofolate cyclohydrolase (MTHFC), EC 3.5.4.9
   H2O + 5,10-Methenyltetrahydrofolate <=> 10-Formyltetrahydrofolate + H+  (cytosol)
   Genes: WP_072904822.1 or WP_072906042.1

5. Glycolaldehyde dehydrogenase (GCALDD), EC 1.2.1.21
   Glycolaldehyde + H2O + NAD+ => Glycolate + 2 H+ + NADH  (cytosol)

6. Glycine Cleavage System (GLYCL), EC 2.1.2.10
   Glycine + NAD+ + 5,6,7,8-Tetrahydrofolate => CO2 + 5,10-Methylenetetrahydrofolate + NADH + Ammonium  (cytosol)
   Genes: WP_072904816.1 and WP_072904817.1 and WP_072904818.1 and WP_072904819.1 and WP_072909804.1

7. Methylenetetrahydrofolate dehydrogenase (NADP) (MTHFD), EC 1.5.1.5
   5,10-Methylenetetrahydrofolate + NADP+ <=> 5,10-Methenyltetrahydrofolate + NADPH  (cytosol)
   Genes: WP_072904822.1

8. 5 10 methylenetetrahydrofolatereductase  NADPH (MTHFR3), EC 1.5.1.20
   2 H+ + 5,10-Methylenetetrahydrofolate + NADPH => 5-Methyltetrahydrofolate + NADP+  (cytosol)
   Genes: WP_072904820.1